# Two-component system - Shewanella sedimentimangrovi
KEGG pathway ssem02020
Organism: Shewanella sedimentimangrovi (Prokaryotes > Bacteria > other Gammaproteobacteria > Shewanella)
Derived from the reference map by orthology, which does not show that the pathway is active here.
Only part of this genome's gene assignments is listed here.
Class: Environmental Information Processing > Signal transduction

[Interactions and regulation (reference wiring, genes placed by orthology)]
* Orthophosphate is linked to phoR (relation type not given).
* phoR activates phoB by phosphorylation.
* phoB induces expression of JYB85_02565 [ALP]/JYB85_03005 [ALP].
* Nitrate/Nitrite is linked to narQ (relation type not given).
* Magnesium cation is linked to JYB85_17280 [phoQ] (relation type not given).
* Polymyxin B is linked to JYB85_17280 [phoQ] (relation type not given).
* csrA induces expression of barA.
* barA activates uvrY by phosphorylation.
* glnD activates glnB.
* glnB activates glnL.
* glnL activates glnG by phosphorylation.
* glnG induces expression of glnA/JYB85_03585 [glnA].
* Nitrogen is linked to glnL (relation type not given).
* The complex of JYB85_12000 [cheA] + JYB85_02760 [mcp]/JYB85_11250 [mcp]/JYB85_12265 [mcp] activates JYB85_11995 [cheB]/JYB85_18220 [cheB] by phosphorylation.
* JYB85_11995 [cheB]/JYB85_18220 [cheB] inhibits JYB85_02760 [mcp]/JYB85_11250 [mcp]/JYB85_12265 [mcp] by demethylation.

[Genes]
* ccoN (JYB85_08890): cytochrome c oxidase cbb3-type subunit I [K00404; EC 7.1.1.9]
* ccoO (JYB85_08885): cytochrome c oxidase cbb3-type subunit II [K00405]
* ccoP (JYB85_08875): cytochrome c oxidase cbb3-type subunit III [K00406]
* petA (JYB85_15335): ubiquinol-cytochrome c reductase iron-sulfur subunit [K00411; EC 7.1.1.8]
* JYB85_15330: cytochrome bc complex cytochrome b subunit [K00412]
* JYB85_15325: cytochrome c1 [K00413]
* cydX (JYB85_12390): cytochrome bd-I ubiquinol oxidase subunit X [K00424; EC 7.1.1.7]
* cydB (JYB85_12395): cytochrome bd ubiquinol oxidase subunit II [K00426; EC 7.1.1.7]
* JYB85_05945: acetyl-CoA C-acyltransferase [K00626; EC 2.3.1.9]
* glnD (JYB85_05590): [protein-PII] uridylyltransferase [K00990; EC 2.7.7.59]
* JYB85_02565: alkaline phosphatase [K01077; EC 3.1.3.1]
* JYB85_03005: alkaline phosphatase [K01077; EC 3.1.3.1]
* JYB85_15155: alkaline phosphatase D family protein [K01113; EC 3.1.3.1]
* glsB (JYB85_04920): glutaminase B [K01425; EC 3.5.1.2]
* JYB85_03585: glutamine synthetase [K01915; EC 6.3.1.2]
* glnA (JYB85_17755): glutamate--ammonia ligase [K01915; EC 6.3.1.2]
* JYB85_12805: phosphate ABC transporter substrate-binding protein PstS family protein [K02040]
* JYB85_18175: COX15/CtaA family protein [K02259; EC 1.17.99.9]
* cpaB (JYB85_16350): pilus assembly protein CpaB [K02279]
* dnaA (JYB85_00005): chromosomal replication initiator protein [K02313]
* flgM (JYB85_12225): negative regulator of flagellin synthesis FlgM [K02398]
* pomA (JYB85_05185): chemotaxis protein MotA [K02556]
* JYB85_15750: RNA polymerase factor sigma-54 [K03092]
* JYB85_02760: HAMP domain-containing protein [K03406]
* JYB85_11250: methyl-accepting chemotaxis protein [K03406]
* JYB85_12265: methyl-accepting chemotaxis protein [K03406]
* JYB85_12000: chemotaxis protein CheA [K03407; EC 2.7.13.3]
* JYB85_11995: chemotaxis response regulator protein-glutamate methylesterase [K03412; EC 3.1.1.61, 3.5.1.44]
* JYB85_18220: chemotaxis response regulator protein-glutamate methylesterase [K03412; EC 3.1.1.61, 3.5.1.44]
* csrA (JYB85_12960): carbon storage regulator [K03563]
* cybH (JYB85_09505): Ni/Fe-hydrogenase 1 B-type cytochrome subunit [K03620]
* glnB (JYB85_04455): nitrogen regulatory protein P-II 1 [K04751]
* msrP (JYB85_08295): methionine sulfoxide reductase catalytic subunit [K07147; EC 1.8.-.-]
* phoR (JYB85_12810): two-component system, OmpR family, phosphate regulon sensor histidine kinase PhoR [K07636; EC 2.7.13.3]
* JYB85_17280: GHKL domain-containing protein [K07637; EC 2.7.13.3]
* JYB85_17840: HAMP domain-containing protein [K07640; EC 2.7.13.3]
* phoB (JYB85_12815): two-component system, OmpR family, phosphate regulon response regulator PhoB [K07657]
* ompR (JYB85_18270): two-component system, OmpR family, phosphate regulon response regulator OmpR [K07659]
* narQ (JYB85_15115): two-component system, NarL family, nitrate/nitrite sensor histidine kinase NarQ [K07674; EC 2.7.13.3]
* barA (JYB85_13060): two-component system, NarL family, sensor histidine kinase BarA [K07678; EC 2.7.13.3]
* uvrY (JYB85_09910): two-component system, NarL family, invasion response regulator UvrY [K07689]
* glnL (JYB85_17805): two-component system, NtrC family, nitrogen regulation sensor histidine kinase GlnL [K07708; EC 2.7.13.3]
* glnG (JYB85_17810): two-component system, NtrC family, nitrogen regulation response regulator GlnG [K07712]
* arcA (JYB85_02670): two-component system, OmpR family, aerobic respiration control protein ArcA [K07773]
* crp (JYB85_15260): CRP/FNR family transcriptional regulator, cyclic AMP receptor protein [K10914]
* JYB85_11660: TRAP transporter substrate-binding protein [K11688]
* tolC (JYB85_15500): outer membrane protein [K12340]
* msrQ (JYB85_08300): methionine sulfoxide reductase heme-binding subunit [K17247]
* yehT (JYB85_06845): two-component system, LytTR family, low-concentration pyruvate response regulator [K27883]
